# Flagellar assembly - Pararhodospirillum photometricum
KEGG pathway rpm02040
Organism: Pararhodospirillum photometricum (Prokaryotes > Bacteria > Alphaproteobacteria > Pararhodospirillum)
The steps and any description are KEGG's general ones. This genome's genes are matched to them by orthology.
Only part of this genome's gene assignments is listed here.
Class: Cellular Processes > Cell motility

Genes
- RSPPHO_00201: Putative uncharacterized protein [K02392]
- flgH (RSPPHO_00199): flagellar L-ring protein FlgH [K02393]
- flgI (RSPPHO_00195): flagellar P-ring protein FlgI [K02394]
- RSPPHO_00194: Putative uncharacterized protein [K02395]
- RSPPHO_00320: Putative uncharacterized protein [K02396]
- RSPPHO_02272: Putative uncharacterized protein [K02411]
- RSPPHO_00109: ATPase FliI\/YscN [K02412; EC 7.4.2.8]
- RSPPHO_00203: Flagellar basal body-associated protein FliL [K02415]
- RSPPHO_02271: Surface presentation of antigens (SPOA) protein [K02417]
- RSPPHO_02270: MotA/TolQ/ExbB proton channel [K02556]
